homogalacturonan biosynthesis

Organism: Zea mays CML52
Source: MaizeGDB_E2P2_CML52 E2P2 pathway table (computationally predicted pathway/genome database)

Reactions in order:
1. a homogalacturonan + UDP-α-D-galacturonate => a homogalacturonan + UDP (EC 2.4.1.43; 2.4.1.43-RXN)
   enzyme: polygalacturonate 4-alpha-galacturonosyltransferase, encoded by Zm00019ab008950, Zm00019ab014590, Zm00019ab015980, Zm00019ab017580, Zm00019ab019780, Zm00019ab029480, Zm00019ab030110, Zm00019ab050670, Zm00019ab052190, Zm00019ab067230, Zm00019ab073410, Zm00019ab098590, Zm00019ab100730, Zm00019ab103230, Zm00019ab108200, Zm00019ab111250, Zm00019ab130010, Zm00019ab145590, Zm00019ab161260, Zm00019ab184540, Zm00019ab184770, Zm00019ab207210, Zm00019ab218240, Zm00019ab228990, Zm00019ab231420, Zm00019ab243830, Zm00019ab266740, Zm00019ab304480, Zm00019ab307770, Zm00019ab317170, Zm00019ab318530, Zm00019ab324400, Zm00019ab359080, Zm00019ab359650, Zm00019ab379380, Zm00019ab381710, Zm00019ab382910, Zm00019ab386710, Zm00019ab391880, Zm00019ab417450, Zm00019ab417810, Zm00019ab419530, Zm00019ab442920
2. S-adenosyl-L-methionine + a homogalacturonan => methyl-esterified homogalacturonan + S-adenosyl-L-homocysteine + H+ (EC 2.1.1; RXN-2081)
   no enzyme is linked to this step in the database

Genes (43): Zm00019ab008950, Zm00019ab014590, Zm00019ab015980, Zm00019ab017580, Zm00019ab019780, Zm00019ab029480, Zm00019ab030110, Zm00019ab050670, Zm00019ab052190, Zm00019ab067230, Zm00019ab073410, Zm00019ab098590, Zm00019ab100730, Zm00019ab103230, Zm00019ab108200, Zm00019ab111250, Zm00019ab130010, Zm00019ab145590, Zm00019ab161260, Zm00019ab184540, Zm00019ab184770, Zm00019ab207210, Zm00019ab218240, Zm00019ab228990, Zm00019ab231420, Zm00019ab243830, Zm00019ab266740, Zm00019ab304480, Zm00019ab307770, Zm00019ab317170, Zm00019ab318530, Zm00019ab324400, Zm00019ab359080, Zm00019ab359650, Zm00019ab379380, Zm00019ab381710, Zm00019ab382910, Zm00019ab386710, Zm00019ab391880, Zm00019ab417450, Zm00019ab417810, Zm00019ab419530, Zm00019ab442920

Identifier: PWY-1061
Synonyms: pectin biosynthesis
Pathway class: Primary Cell Wall; Polysaccharide Biosynthesis
Linked pathways: UDP-α-D-galacturonate -> UDP-α-D-galacturonate biosynthesis II (from D-galacturonate) -> UDP-α-D-galacturonate biosynthesis I (from UDP-D-glucuronate)
Evidence in the reference record: experimental
References: PMID 11554482, 11553763, 10482684, 10805450, 15563616

Summary (from the reference record of this pathway):
Homogalacturonan (HGA) is a linear chain of 1,4-linked a-D-galacturonic acid residues in which some of the carboxyl groups are methyl esterified. HGA accounts for up to 60% of the pectin found in primary cell walls of all plants. To synthesize HGA, UDP-galacturonate is formed from UDP-glucuronate in the cytosol. UDP- galacturonate is then transported into the Golgi by a proposed UDP- galacturonate:UMP antiporter. The galacturonate residue is transferred onto a growing HGA chain. Some of the newly added galacturonate residues are methyl esterifed at the C-6 carboxyl group. Vesicles containing the newly synthesized HGA are targeted to and fuse with the plasmamembrane thereby releasing the HGA into the exocellular space for subsequent incorporation into the wall.
